1,2-propanediol degradation in Cohnella terricola

Class: Polyol metabolism. Proteins placed by automatic annotation (unreviewed entries).

Member: phosphate propanoyltransferase (EC 2.3.1.222). Genes: FPZ45_17580 (A0A559JCK3)
  propanoyl-CoA + phosphate = propanoyl phosphate + CoA [RHEA:28046]
